EMBL GEMs Kangiella koreensis DSM 16069: Folate Metabolism
Organism: Kangiella koreensis DSM 16069
12 reactions and 10 genes.
The model file names no subsystems; reactions are grouped by the subsystem or pathway that their identifiers have in BiGG, VMH, KEGG or MetaCyc, so a group may be only a fragment of its pathway.

1. Dihydrofolate reductase (DHFOR2)
   7,8-Dihydrofolate + NADP+ ⇌ NADPH + Folate  (cytosol)

2. Glycolaldehyde dehydrogenase (GCALDD), EC 1.2.1.21
   Glycolaldehyde + H2O + NAD+ → Glycolate + 2 H+ + NADH  (cytosol)

3. Glycine Cleavage System (GLYCL), EC 2.1.2.10
   Glycine + NAD+ + 5,6,7,8-Tetrahydrofolate → CO2 + 5,10-Methylenetetrahydrofolate + NADH + Ammonium  (cytosol)
   Genes: WP_012800648.1 and WP_015781469.1 and WP_015781470.1 and WP_015781471.1

4. Methylenetetrahydrofolate dehydrogenase (NADP) (MTHFD), EC 1.5.1.5
   5,10-Methylenetetrahydrofolate + NADP+ ⇌ 5,10-Methenyltetrahydrofolate + NADPH  (cytosol)
   Genes: WP_015780974.1

5. Methenyltetrahydrofolate cyclohydrolase (MTHFC), EC 3.5.4.9
   H2O + 5,10-Methenyltetrahydrofolate ⇌ 10-Formyltetrahydrofolate + H+  (cytosol)
   Genes: WP_015780974.1

6. Tetrahydrofolate aminomethyltransferase (THFAT), EC 2.1.2.10
   H2O + 5,10-Methenyltetrahydrofolate → 5-Formyltetrahydrofolate + H+  (cytosol)
   Genes: WP_012800403.1

7. Aminomethyltransferase (FOMETRi), EC 2.1.2.10
   5-Formyltetrahydrofolate + H+ → H2O + 5,10-Methenyltetrahydrofolate  (cytosol)
   Genes: WP_015781485.1

8. Methylenetetrahydrofolate dehydrogenase  NAD (MTHFD2i), EC 1.5.1.15
   5,10-Methylenetetrahydrofolate + NAD+ → 5,10-Methenyltetrahydrofolate + NADH  (cytosol)

9. 5,10-methylenetetrahydrofolate reductase (NADH) (MTHFR2), EC 1.5.1.20
   2 H+ + 5,10-Methylenetetrahydrofolate + NADH → 5-Methyltetrahydrofolate + NAD+  (cytosol)
   Genes: WP_015780628.1

10. 5,10-methylenetetrahydrofolate reductase (NADH) (MTHFR2_1), EC 1.5.1.20
   H+ + 5,10-Methylenetetrahydrofolate + NADH → 5-Methyltetrahydrofolate + NAD+  (cytosol)
   Genes: WP_015780628.1

11. 2-amino-4-hydroxy-6-hydroxymethyldihydropteridine diphosphokinase (HPPK)
   ATP + 2 Amino 4 hydroxy 6 hydroxymethyl 7 8 dihydropteridine → AMP + H+ + 2 Amino 4 hydroxy 6 hydroxymethyl 7 8 dihydropteridine diphosphate  (cytosol)
   Genes: WP_015781180.1

12. Dihydropteroate synthase (FOLD3), EC 2.5.1.15
   4-Aminobenzoate + 2 Amino 4 hydroxy 6 hydroxymethyl 7 8 dihydropteridine diphosphate → Dihydropteroate + Diphosphate  (cytosol)
   Genes: WP_015781380.1

Genes: WP_015781380.1, WP_015781485.1, WP_012800648.1, WP_015781469.1, WP_015781470.1, WP_015781471.1, WP_015781180.1, WP_015780974.1, WP_015780628.1, WP_012800403.1